Organism: Rotaria sordida. Proteins placed by automatic annotation (unreviewed entries).

Sub-pathway: glutathione from L-cysteine and L-glutamate
Step 1 of 2: glutamate--cysteine ligase (EC 6.3.2.2). Genes: JXQ802_LOCUS3403 (A0A813RMS0), JXQ802_LOCUS3602 (A0A813RZ99), JXQ802_LOCUS18891 (A0A813UI84), JXQ802_LOCUS18011 (A0A814MDS8), JXQ802_LOCUS17984 (A0A814MF19), JXQ802_LOCUS19118 (A0A814P180), JXQ802_LOCUS37487 (A0A815PHU6), JXQ802_LOCUS37560 (A0A815PKK1), JXQ802_LOCUS54720 (A0A816EP07)
  L-cysteine + L-glutamate + ATP = gamma-L-glutamyl-L-cysteine + ADP + phosphate + H(+) [RHEA:13285]
Step 2 of 2: glutathione synthase (EC 6.3.2.3). Genes: JXQ802_LOCUS2769 (A0A813QUM7), JXQ802_LOCUS2820 (A0A813RIY3), JXQ802_LOCUS35051 (A0A814PU76), JXQ802_LOCUS34731 (A0A815KVY2)
  gamma-L-glutamyl-L-cysteine + glycine + ATP = glutathione + ADP + phosphate + H(+) [RHEA:13557]

Not placed at a step:
Other members. Genes: JXQ802_LOCUS2114 (A0A813N025), JXQ802_LOCUS26281 (A0A814Z5Q4)

Pathway: glutathione biosynthesis (sulfur metabolism) in Rotaria sordida.
